Lipopolysaccharide Biosynthesis / Recycling in Chloracidobacterium thermophilum B
Subsystem of EMBL GEMs Chloracidobacterium thermophilum B, a genome-scale metabolic model of Chloracidobacterium thermophilum B. It holds 50 reactions and 23 genes.
The model file names no subsystems; reactions are grouped by the subsystem or pathway that their identifiers have in BiGG, VMH, KEGG or MetaCyc, so a group may be only a fragment of its pathway.

1. 3-deoxy -D-manno-octulosonic -acid 8-phosphate synthase, EC 2.5.1.55
   D-Arabinose 5-phosphate + H2O + Phosphoenolpyruvate → 3-Deoxy-D-manno-octulosonate 8-phosphate + Phosphate  (cytosol)
   Genes: WP_014099681.1

2. 3-deoxy-manno-octulosonate-8-phosphatase, EC 3.1.3.45
   H2O + 3-Deoxy-D-manno-octulosonate 8-phosphate → 3-Deoxy-D-manno-2-octulosonate + Phosphate  (cytosol)
   Genes: WP_014100828.1

3. 3-deoxy-manno-octulosonate cytidylyltransferase, EC 2.7.7.38
   CTP + 3-Deoxy-D-manno-2-octulosonate → CMP-3-deoxy-D-manno-octulosonate + Diphosphate  (cytosol)
   Genes: WP_014101430.1

4. 3-deoxy-D-manno-octulosonic acid transferase, EC 2.4.99.12
   CMP-3-deoxy-D-manno-octulosonate + 2,3,2'3'-Tetrakis(beta-hydroxymyristoyl)-D-glucosaminyl-1,6-beta-D-glucosamine 1,4'-bisphosphate → CMP + H+ + KDO-lipid IV(A)  (cytosol)
   Genes: WP_081464722.1

5. 3-deoxy-D-manno-octulosonic acid transferase, EC 2.4.99.13
   CMP-3-deoxy-D-manno-octulosonate + KDO-lipid IV(A) → CMP + H+ + KDO(2)-lipid IV(A)  (cytosol)
   Genes: WP_081464722.1

6. Endotoxin Synthesis (lauroyl transferase), EC 2.3.1.241
   Dodecanoyl-ACP (n-C12:0ACP) + KDO(2)-lipid IV(A) → Acyl carrier protein + KDO(2)-lipid IV(A) with laurate  (cytosol)
   Genes: WP_081464741.1

7. UDP-N-acetylglucosamine acyltransferase, EC 2.3.1.129
   (R)-3-Hydroxytetradecanoyl-[acyl-carrier protein] + UDP-N-acetyl-D-glucosamine ⇌ Acyl carrier protein + UDP-3-O-(3-hydroxytetradecanoyl)-N-acetylglucosamine  (cytosol)
   Genes: WP_014099607.1 or (WP_014099607.1 and WP_041569722.1)

8. UDP-2-N-acetylglucose-2,3-diamine acyltransferase
   (R)-3-Hydroxytetradecanoyl-[acyl-carrier protein] + UDP-2-N-acetylglucose-2,3-diamine ⇌ Acyl carrier protein + H+ + UDP-3-N-(3-hydroxytetradecanoyl)-2-N-acetylglucosediamine  (cytosol)
   Genes: WP_014099607.1

9. UDP-3-N-2-N-acetylglucosediamine deacetylase
   H2O + UDP-3-N-(3-hydroxytetradecanoyl)-2-N-acetylglucosediamine → Acetate + UDP-3-N-(3-hydroxytetradecanoyl)-glucose-2,3-diamine  (cytosol)

10. UDP-3-N-(3-hydroxymyristoyl)glucosediamine 2-N-acyltransferase
   (R)-3-Hydroxytetradecanoyl-[acyl-carrier protein] + UDP-3-N-(3-hydroxytetradecanoyl)-glucose-2,3-diamine → Acyl carrier protein + H+ + UDP-2,3-bis(3-hydroxytetradecanoyl)glucosediamine  (cytosol)
   Genes: WP_014100561.1

11. Lipid A disaccaride synthase (glucosediaminyl)
   2,3-Bis(3-hydroxytetradecanoyl)-beta-D-glucosediamine 1-phosphate + UDP-2,3-bis(3-hydroxytetradecanoyl)glucosediamine → H+ + UDP + Lipid A Disaccharide (glucosediaminyl)  (cytosol)
   Genes: WP_014099153.1

12. Tetraacyldisaccharide 4'kinase (glucosediaminyl)
   ATP + Lipid A Disaccharide (glucosediaminyl) → ADP + H+ + 2,3,2'3'-Tetrakis(beta-hydroxymyristoyl)-D-glucosaminyl-1,6-beta-D-glucosediaminyl 1,4'-bisphosphate  (cytosol)
   Genes: WP_014100615.1

13. 3-deoxy-D-manno-octulosonic acid transferase (glucosediaminyl)
   CMP-3-deoxy-D-manno-octulosonate + 2,3,2'3'-Tetrakis(beta-hydroxymyristoyl)-D-glucosaminyl-1,6-beta-D-glucosediaminyl 1,4'-bisphosphate → CMP + H+ + KDO-lipid IV(A) (glucosediaminyl)  (cytosol)
   Genes: WP_081464722.1

14. 3-deoxy-D-manno-octulosonic acid transferase (glucosediaminyl)
   CMP-3-deoxy-D-manno-octulosonate + KDO-lipid IV(A) (glucosediaminyl) → CMP + H+ + KDO(2)-lipid IV(A) (glucosediaminyl)  (cytosol)
   Genes: WP_081464722.1

15. Endotoxin Synthesis (lauroyl transferase) (glucosediaminyl)
   Dodecanoyl-ACP (n-C12:0ACP) + KDO(2)-lipid IV(A) (glucosediaminyl) → Acyl carrier protein + KDO(2)-lipid IV(A) with laurate (glucosediaminyl)  (cytosol)
   Genes: WP_081464741.1

16. Endotoxin Synthesis (myristoyl transferase) (glucosediaminyl)
   Myristoyl-ACP (n-C14:0ACP) + KDO(2)-lipid IV(A) with laurate (glucosediaminyl) → Acyl carrier protein + KDO(2)-lipid (A) (glucosediaminyl)  (cytosol)

17. Heptosyltransferase I (LPS core synthesis) (glucosediaminyl)
   ADP-L-glycero-D-manno-heptose + KDO(2)-lipid (A) (glucosediaminyl) → ADP + H+ + Heptosyl-kdo2-lipidA (glucosediaminyl)  (cytosol)
   Genes: WP_014099705.1

18. Heptosyltransferase II (LPS core synthesis) (glucosediaminyl)
   ADP-L-glycero-D-manno-heptose + Heptosyl-kdo2-lipidA (glucosediaminyl) → ADP + H+ + Heptosyl-heptosyl-kdo2-lipidA (glucosediaminyl)  (cytosol)
   Genes: WP_014100922.1

19. Glucosyltransferase (LPS core synthesis) (glucosediamine) (glucosyl-(1->4Hep1)-heptosyl-(1->3)-heptosyl-(1->5)-kdo2-lipidA)
   UDPglucose + Heptosyl-heptosyl-kdo2-lipidA (glucosediaminyl) → H+ + UDP + Glucosyl-heptosyl-heptosyl-kdo2-lipidA (glucosediamine)  (cytosol)
   Genes: WP_014099952.1

20. Heptosyltransferase (LPS core synthesis) (glucosediamine) (heptosyl-(1->3Hep2)-glucosyl-(1->4Hep1)-heptosyl-(1->3)-heptosyl-(1->5)-kdo2-lipidA)
   ADP-L-glycero-D-manno-heptose + Glucosyl-heptosyl-heptosyl-kdo2-lipidA (glucosediamine) → ADP + H+ + Heptosyl-glucosyl-heptosyl-heptosyl-kdo2-lipidA (glucosediamine)  (cytosol)

21. Geobacter metallireucens modelified lipid A transport via ABC system (periplasm)
   ATP [cytosol] + H2O [cytosol] + Heptosyl-glucosyl-heptosyl-heptosyl-kdo2-lipidA (glucosediamine) [cytosol] → ADP [cytosol] + H+ [cytosol] + Phosphate [cytosol] + Heptosyl-glucosyl-heptosyl-heptosyl-kdo2-lipidA (glucosediamine) [periplasm]
   Genes: WP_014100136.1

22. 4-amino-4-deoxy-L-arabinotransferase (LPS lipid A modification, periplasmic face of membrane))
   Undecaprenyl phosphate-4-amino-4-deoxy-L-arabinose + Heptosyl-glucosyl-heptosyl-heptosyl-kdo2-lipidA (glucosediamine) → Undecaprenyl phosphate + 4-Amino-4-deoxy-L-arabinose modified core oligosaccharide lipid A (G. metallireducens, variant 2)  (periplasm)
   Genes: WP_014099754.1

23. G. metallireducens core lipid A transport via ABC system (periplasm to extracellular)
   ATP [cytosol] + H2O [cytosol] + 4-Amino-4-deoxy-L-arabinose modified core oligosaccharide lipid A (G. metallireducens, variant 2) [periplasm] → ADP [cytosol] + H+ [cytosol] + Phosphate [cytosol] + 4-Amino-4-deoxy-L-arabinose modified core oligosaccharide lipid A (G. metallireducens, variant 2) [extracellular space]

24. Undecaprenyl phosphate transport (cytoplasm to periplasm)
   Undecaprenyl phosphate [periplasm] → Undecaprenyl phosphate [cytosol]

25. UDP-N-2,N-3-di-(3-hydroxyacyl)glucosediamine pyrophosphatase
   H2O + UDP-2,3-bis(3-hydroxytetradecanoyl)glucosediamine → 2 H+ + UMP + 2,3-Bis(3-hydroxytetradecanoyl)-beta-D-glucosediamine 1-phosphate  (cytosol)

26. UDP-3-O-acetylglucosamine deacetylase, EC 3.5.1.108
   H2O + UDP-3-O-(3-hydroxytetradecanoyl)-N-acetylglucosamine → Acetate + UDP-3-O-(3-hydroxytetradecanoyl)-D-glucosamine  (cytosol)
   Genes: WP_014100408.1

27. UDP-3-O-(3-hydroxymyristoyl)glucosamine acyltransferase, EC 2.3.1.191
   (R)-3-Hydroxytetradecanoyl-[acyl-carrier protein] + UDP-3-O-(3-hydroxytetradecanoyl)-D-glucosamine → Acyl carrier protein + H+ + UDP-2,3-bis(3-hydroxytetradecanoyl)glucosamine  (cytosol)
   Genes: WP_014100561.1

28. Lipid A disaccaride synthase, EC 2.4.1.182
   2,3-Bis(3-hydroxytetradecanoyl)-beta-D-glucosaminyl 1-phosphate + UDP-2,3-bis(3-hydroxytetradecanoyl)glucosamine → H+ + Lipid A Disaccharide + UDP  (cytosol)
   Genes: WP_014099153.1

29. Tetraacyldisaccharide 4'kinase, EC 2.7.1.130
   ATP + Lipid A Disaccharide → ADP + H+ + 2,3,2'3'-Tetrakis(beta-hydroxymyristoyl)-D-glucosaminyl-1,6-beta-D-glucosamine 1,4'-bisphosphate  (cytosol)
   Genes: WP_014100615.1

30. UDP-sugar hydrolase, EC 3.6.1.54
   H2O + UDP-2,3-bis(3-hydroxytetradecanoyl)glucosamine → 2 H+ + 2,3-Bis(3-hydroxytetradecanoyl)-beta-D-glucosaminyl 1-phosphate + UMP  (cytosol)

31. Endotoxin Synthesis (myristoyl transferase), EC 2.3.1.243
   KDO(2)-lipid IV(A) with laurate + Myristoyl-ACP (n-C14:0ACP) → Acyl carrier protein + KDO(2)-lipid (A)  (cytosol)

32. Heptosyltransferase I (LPS core synthesis), EC 2.4
   ADP-L-glycero-D-manno-heptose + KDO(2)-lipid (A) → ADP + H+ + Heptosyl-kdo2-lipidA  (cytosol)
   Genes: WP_014099705.1

33. Heptosyltransferase II (LPS core synthesis), EC 2
   ADP-L-glycero-D-manno-heptose + Heptosyl-kdo2-lipidA → ADP + H+ + Heptosyl-heptosyl-kdo2-lipidA  (cytosol)
   Genes: WP_014100922.1

34. Glucosyltransferase (LPS core synthesis) (glucosyl-(1->4Hep1)-heptosyl-(1->3)-heptosyl-(1->5)-kdo2-lipidA)
   Heptosyl-heptosyl-kdo2-lipidA + UDPglucose → H+ + UDP + Glucosyl-heptosyl-heptosyl-kdo2-lipidA  (cytosol)
   Genes: WP_014099952.1

35. Heptosyltransferase (LPS core synthesis) (heptosyl-(1->3Hep2)-glucosyl-(1->4Hep1)-heptosyl-(1->3)-heptosyl-(1->5)-kdo2-lipidA)
   ADP-L-glycero-D-manno-heptose + Glucosyl-heptosyl-heptosyl-kdo2-lipidA → ADP + H+ + Heptosyl-glucosyl-heptosyl-heptosyl-kdo2-lipidA  (cytosol)

36. Geobacter metallireucens modelified lipid A transport via ABC system (periplasm)
   ATP [cytosol] + H2O [cytosol] + Heptosyl-glucosyl-heptosyl-heptosyl-kdo2-lipidA [cytosol] → ADP [cytosol] + H+ [cytosol] + Phosphate [cytosol] + Heptosyl-glucosyl-heptosyl-heptosyl-kdo2-lipidA [periplasm]
   Genes: WP_014100136.1

37. 4-amino-4-deoxy-L-arabinotransferase (LPS lipid A modification, periplasmic face of membrane))
   Undecaprenyl phosphate-4-amino-4-deoxy-L-arabinose + Heptosyl-glucosyl-heptosyl-heptosyl-kdo2-lipidA → Undecaprenyl phosphate + 4-Amino-4-deoxy-L-arabinose modified core oligosaccharide lipid A (G. metallireducens, variant 1)  (periplasm)
   Genes: WP_014099754.1

38. G. metallireducens core lipid A transport via ABC system (periplasm to extracellular)
   ATP [cytosol] + H2O [cytosol] + 4-Amino-4-deoxy-L-arabinose modified core oligosaccharide lipid A (G. metallireducens, variant 1) [periplasm] → ADP [cytosol] + H+ [cytosol] + Phosphate [cytosol] + 4-Amino-4-deoxy-L-arabinose modified core oligosaccharide lipid A (G. metallireducens, variant 1) [extracellular space]

39. Lipid A transport via ABC system (periplasm)
   ATP [cytosol] + H2O [cytosol] + KDO(2)-lipid (A) [cytosol] → ADP [cytosol] + H+ [cytosol] + Phosphate [cytosol] + KDO(2)-lipid (A) [periplasm]
   Genes: WP_014099909.1 or WP_014100136.1

40. Lipid A transport via vector (periplasm to extracellular)
   KDO(2)-lipid (A) [periplasm] → KDO(2)-lipid (A) [extracellular space]

41. Sedoheptulose 7-phosphate isomerase, EC 5.3.1.28
   Sedoheptulose 7-phosphate → D-Glycero-D-manno-heptose 7-phosphate  (cytosol)
   Genes: WP_014100106.1

42. D-glycero-D-manno-heptose 7-phosphate kinase
   ATP + D-Glycero-D-manno-heptose 7-phosphate → ADP + D-Glycero-D-manno-heptose 1,7-bisphosphate + H+  (cytosol)
   Genes: WP_014098624.1 or WP_014100599.1

43. D-glycero-D-manno-heptose 1,7-bisphosphate phosphatase
   D-Glycero-D-manno-heptose 1,7-bisphosphate + H2O → D-Glycero-D-manno-heptose 1-phosphate + Phosphate  (cytosol)
   Genes: WP_014100031.1

44. D-glycero-D-manno-hepose 1-phosphate adenyltransferase, EC 2.7.7.70
   ATP + D-Glycero-D-manno-heptose 1-phosphate + H+ → ADP-D-glycero-D-manno-heptose + Diphosphate  (cytosol)
   Genes: WP_014098624.1 or WP_014100599.1

45. ADP-D-glycero-D-manno-heptose epimerase, EC 5.1.3.20
   ADP-D-glycero-D-manno-heptose → ADP-L-glycero-D-manno-heptose  (cytosol)

46. UDP-N-acetylglucosamine 3-dehydrogenase, NAD-dependent
   Nicotinamide adenine dinucleotide + UDP-N-acetyl-D-glucosamine ⇌ H+ + Nicotinamide adenine dinucleotide - reduced + UDP-2-acetamido-2-deoxy-alpha-D-ribo-hexopyranos-3-ulose  (cytosol)
   Genes: WP_081464724.1

47. UDP-2-acetamido-2-deoxy-alpha-D-ribo-hexopyranos-3-ulose 3-aminotransferase
   L-Glutamate + UDP-2-acetamido-2-deoxy-alpha-D-ribo-hexopyranos-3-ulose ⇌ 2-Oxoglutarate + UDP-2-N-acetylglucose-2,3-diamine  (cytosol)
   Genes: WP_014098816.1

48. UDP-4''-ketopentose:UDP-4-amino-4-deoxy-L-arabinose aminotransferase, EC 2.6.1.87
   L-Glutamate + UDP-4-keto-pyranose ⇌ 2-Oxoglutarate + Uridine 5''-diphospho-{beta}-4-deoxy-4-amino-L-arabinose  (cytosol)

49. UDP-glucuronate C-4'' decarboxylase, EC 1.1.1.305
   Nicotinamide adenine dinucleotide + UDP-D-glucuronate → CO2 + Nicotinamide adenine dinucleotide - reduced + UDP-4-keto-pyranose  (cytosol)

50. Transport (cytoplasm to periplasm)
   Undecaprenyl phosphate-4-amino-4-deoxy-L-arabinose [cytosol] → Undecaprenyl phosphate-4-amino-4-deoxy-L-arabinose [periplasm]